Organism: Lotus japonicus
Source: MapMan bin assignment (MapMan store resource 543)

Genes assigned to this bin (1):
- lotjagi1g1v0706700

MapMan bin: Protein biosynthesis > ribosome biogenesis > large ribosomal subunit (LSU) > LSU processome > pre-60S ribosomal subunit nuclear assembly > assembly factor (NOP4)
Identifier: 17.1.2.2.1.2
Parent bin: Protein biosynthesis > ribosome biogenesis > large ribosomal subunit (LSU) > LSU processome > pre-60S ribosomal subunit nuclear assembly
